Biotin metabolism in Hallella seregens ATCC 51272
Subsystem of 1336250.3 (emmamglass/ProbioticsAndWomensHealth), a genome-scale metabolic model of Hallella seregens ATCC 51272. It holds 3 reactions and 2 genes.
The model file names no subsystems; reactions are grouped by the subsystem or pathway that their identifiers have in BiGG, VMH, KEGG or MetaCyc, so a group may be only a fragment of its pathway.
Gene identifiers with a prefix, such as pdt:Prede_0793, appear to be sequence matches in KEGG and can belong to other species.

- Pimeloyl-CoA + L-Alanine + H+ <=> 8-Amino-7-oxononanoate + CoA + CO2 in the cytosol. 6-Carboxyhexanoyl-Coa:L-Alanine C-Carboxyhexanoyltransferase (Decarboxylating) (EC 2.3.1.47), encoded by pdt:Prede_0793.
- BIOT + ATP => Biotinyl-5-AMP + PPi in the cytosol. Biotin:CoA ligase (AMP-forming) (EC 6.2.1.11, 6.3.4.10, 6.3.4.11), encoded by pdt:Prede_1628.
- Apo-[carboxylase] + Biotinyl-5-AMP <=> Holo-[carboxylase] + AMP + 2 H+ in the cytosol. Biotinyl-5'-AMP:apo-[carboxylase] ligase (AMP-forming) (EC 6.3.4.10, 6.3.4.11, 6.3.4.15), encoded by pdt:Prede_1628.